L-rhamnose metabolism in Pseudoduganella aquatica

Class: Carbohydrate metabolism. Proteins placed by automatic annotation (unreviewed entries).

Member: L-rhamnose mutarotase (EC 5.1.3.32). Genes: rhaM (GTP77_15045, A0A7X4KMZ3)
  alpha-L-rhamnose = beta-L-rhamnose [RHEA:25584]
